# Photosynthesis > photorespiration > hydroxypyruvate reductase activities

Organism: Miscanthus sinensis
Source: MapMan bin assignment (PLAZA 5.0)

Photosynthesis > photorespiration > hydroxypyruvate reductase activities > peroxisomal hydroxypyruvate reductase (HPR1) (2):
Misin07G001500, Misin07G001900

Photosynthesis > photorespiration > hydroxypyruvate reductase activities > non-peroxisomal hydroxypyruvate reductase (HPR) (13):
Misin01G250800 Misin03G015400 Misin04G038500 Misin05G012900 Misin06G001800 Misin11G002800 Misin11G003400 Misin11G003500 Misin12G005100 Misin12G005300 Misin12G013200 MisinT487400 MisinT552500

Identifier: 1.3.6
Parent bin: Photosynthesis > photorespiration
Child terms with annotated genes: Photosynthesis > photorespiration > hydroxypyruvate reductase activities > peroxisomal hydroxypyruvate reductase (HPR1) (2); Photosynthesis > photorespiration > hydroxypyruvate reductase activities > non-peroxisomal hydroxypyruvate reductase (HPR) (13)
